# Benzoate degradation - Paracoccus versutus
KEGG pathway pver00362
Organism: Paracoccus versutus (Prokaryotes > Bacteria > Alphaproteobacteria > Paracoccus)
The steps and any description are KEGG's general ones. This genome's genes are matched to them by orthology.
Class: Metabolism > Xenobiotics biodegradation and metabolism

## Reactions
* Cyclohexane-1-carboxylate => trans-4-Hydroxycyclohexanecarboxylate. Cyclohexane-1-carboxylate + 2 Reduced ferredoxin + Oxygen + 2 H+ <=> trans-4-Hydroxycyclohexanecarboxylate + 2 Oxidized ferredoxin + H2O (R13327, EC 1.14.15.40). Catalysed by 3-phenylpropionate/trans-cinnamate dioxygenase ferredoxin reductase component: E3U25_00695, E3U25_17565.
* Catechol => 2-Hydroxymuconate semialdehyde. Catechol + Oxygen <=> 2-Hydroxymuconate semialdehyde (R00816, EC 1.13.11.2). Catalysed by catechol 2,3-dioxygenase: E3U25_17980.
* 2-Carboxy-2,5-dihydro-5-oxofuran-2-acetate <=> 2-Oxo-2,3-dihydrofuran-5-acetate. 2-Carboxy-2,5-dihydro-5-oxofuran-2-acetate <=> 2-Oxo-2,3-dihydrofuran-5-acetate + CO2 (R03470, EC 4.1.1.44). Catalysed by 4-carboxymuconolactone decarboxylase: E3U25_03225, E3U25_11105, E3U25_22860.
* Parapyruvate => Pyruvate. Parapyruvate <=> 2 Pyruvate (R00008, EC 4.1.3.17). Catalysed by 4-hydroxy-4-methyl-2-oxoglutarate aldolase: E3U25_02920.
* 3-Hydroxypimeloyl-CoA => 3-Oxopimeloyl-CoA. 3-Hydroxypimeloyl-CoA + NAD+ <=> 3-Oxopimeloyl-CoA + NADH + H+ (R05305, EC 1.1.1.35). Catalysed by 3-hydroxyacyl-CoA dehydrogenase / enoyl-CoA hydratase / 3-hydroxybutyryl-CoA epimerase: E3U25_10225.
* Glutaryl-CoA => Crotonoyl-CoA. Glutaryl-CoA + Electron-transferring flavoprotein <=> Crotonoyl-CoA + Reduced electron-transferring flavoprotein + CO2 (R02488, EC 1.3.8.6). Catalysed by glutaryl-CoA dehydrogenase: E3U25_08205.
* Crotonoyl-CoA => (S)-3-Hydroxybutanoyl-CoA. (S)-3-Hydroxybutanoyl-CoA <=> Crotonoyl-CoA + H2O (R03026, EC 4.2.1.17). Catalysed by enoyl-CoA hydratase: E3U25_00735; 3-hydroxyacyl-CoA dehydrogenase / enoyl-CoA hydratase / 3-hydroxybutyryl-CoA epimerase: E3U25_10225.
* (S)-3-Hydroxybutanoyl-CoA => Acetoacetyl-CoA. (S)-3-Hydroxybutanoyl-CoA + NADP+ <=> Acetoacetyl-CoA + NADPH + H+ (R01976, EC 1.1.1.157). Catalysed by 3-hydroxybutyryl-CoA dehydrogenase: E3U25_12615, E3U25_21345.
* Acetoacetyl-CoA => Acetyl-CoA. 2 Acetyl-CoA <=> CoA + Acetoacetyl-CoA (R00238, EC 2.3.1.9). Catalysed by acetyl-CoA C-acetyltransferase: E3U25_00340, E3U25_08720, E3U25_10040, E3U25_10230, E3U25_11715, E3U25_12650, E3U25_20695.
* (1E)-4-Oxobut-1-ene-1,2,4-tricarboxylate => 4-Carboxy-4-hydroxy-2-oxoadipate. 4-Carboxy-4-hydroxy-2-oxoadipate <=> (1E)-4-Oxobut-1-ene-1,2,4-tricarboxylate + H2O (R04478, EC 4.2.1.83). Catalysed by 4-oxalmesaconate hydratase: E3U25_11130.
* 4-Carboxy-4-hydroxy-2-oxoadipate <=> Oxaloacetate + Pyruvate (R00350, EC 4.1.3.17). Catalysed by 4-hydroxy-4-methyl-2-oxoglutarate aldolase: E3U25_02920.
* 3-Sulfocatechol => 2-Hydroxymuconate. 3-Sulfocatechol + Oxygen + H2O <=> 2-Hydroxymuconate + Sulfite (R07795, EC 1.13.11.2). Catalysed by catechol 2,3-dioxygenase: E3U25_17980.
